# Lipid metabolism > sphingolipid metabolism > sphingolipid homeostasis

Organism: Manihot esculenta
Source: MapMan bin assignment (MapMan store resource 540)

Lipid metabolism > sphingolipid metabolism > sphingolipid homeostasis > ceramidase activities (7):
- LOC110600710 (probable hexosyltransferase MUCI70)
- LOC110600781 (alkaline ceramidase)
- LOC110605064 (probable hexosyltransferase MUCI70)
- LOC110609247 (neutral ceramidase 1)
- LOC110610254 (alkaline ceramidase)
- LOC110615099 (neutral ceramidase 2)
- LOC110617466 (neutral ceramidase 1)

Lipid metabolism > sphingolipid metabolism > sphingolipid homeostasis > glucosylceramidase (GCD) (1):
- LOC110624925 (non-lysosomal glucosylceramidase)

Identifier: 5.4.6
Parent bin: Lipid metabolism > sphingolipid metabolism
Child terms with annotated genes: Lipid metabolism > sphingolipid metabolism > sphingolipid homeostasis > ceramidase activities (7); Lipid metabolism > sphingolipid metabolism > sphingolipid homeostasis > glucosylceramidase (GCD) (1)
